Organism: Spirodela polyrhiza
Source: MapMan bin assignment (PLAZA 5.0)

Genes assigned to this bin (2):
- Spipo0G0080900
- Spipo11G0054300

MapMan bin: Cell wall organisation > cutin and suberin > cuticular lipid formation > fatty acyl omega-hydroxylase (CYP86A)
Identifier: 21.9.1.1
Parent bin: Cell wall organisation > cutin and suberin > cuticular lipid formation
